Organism: Chitinivorax tropicus. Proteins placed by automatic annotation (unreviewed entries).

Sub-pathway: AMP from ADP
Step 1 of 1: adenylate kinase (EC 2.7.4.3). Genes: adk (HNQ59_001697, A0A840MMR4)
  AMP + ATP = 2 ADP [RHEA:12973]

Sub-pathway: AMP from adenine
Step 1 of 1: adenine phosphoribosyltransferase (EC 2.4.2.7). Genes: apt (HNQ59_001289, A0A840MFG7)
  AMP + diphosphate = 5-phospho-alpha-D-ribose 1-diphosphate + adenine [RHEA:16609]

Pathway: AMP biosynthesis via salvage pathway (purine metabolism) in Chitinivorax tropicus.
